L-leucine degradation in Cariama cristata

Class: Amino-acid degradation. Proteins placed by automatic annotation (unreviewed entries).

Sub-pathway: (S)-3-hydroxy-3-methylglutaryl-CoA from 3-isovaleryl-CoA
Step 2 of 3: methylcrotonoyl-CoA carboxylase (EC 6.4.1.4). Genes: N322_02679 (A0A091M1L4)
  3-methylbut-2-enoyl-CoA + hydrogencarbonate + ATP = 3-methyl-(2E)-glutaconyl-CoA + ADP + phosphate + H(+) [RHEA:13589]
